1-deoxy-D-xylulose 5-phosphate biosynthesis in Gonium pectorale

Class: Metabolic intermediate biosynthesis. Proteins placed by automatic annotation (unreviewed entries).

Other members. Genes: GPECTOR_46g281 (A0A150G8N7)
